# Multi-process regulation > circadian clock system > evening element regulation > transcriptional co-activator (LNK)

Organism: Solanum lycopersicum
Source: MapMan bin assignment (PLAZA 5.0)

Genes assigned to this bin (2):
- LNK1 (protein LNK1)
- Solyc04g009050.4

Identifier: 27.1.6.1
Parent bin: Multi-process regulation > circadian clock system > evening element regulation
